Glycerol degradation via glycerol kinase pathway in Junco hyemalis

Class: Polyol metabolism. Proteins placed by automatic annotation (unreviewed entries).

Other members. Genes: ENSJHYG00000009890.1 (A0A8C5J229), ENSJHYG00000010306.1 (A0A8C5J5Q6)
